Pathway: Calcium signaling pathway - Crocuta crocuta (spotted hyena)
KEGG pathway ccru04020
Organism: Crocuta crocuta (spotted hyena) (Eukaryotes > Animals > Mammals > Carnivora)
Derived from the reference map by orthology, which does not show that the pathway is active here.
Only part of this genome's gene assignments is listed here.
Class: Environmental Information Processing > Signal transduction

Ca2+ that enters the cell from the outside is a principal source of signal Ca2+. Entry of Ca2+ is driven by the presence of a large electrochemical gradient across the plasma membrane. Cells use this external source of signal Ca2+ by activating various entry channels with widely different properties. The voltage-operated channels (VOCs) are found in excitable cells and generate the rapid Ca2+ fluxes that control fast cellular processes. There are many other Ca2+-entry channels, such as the receptor-operated channels (ROCs), for example the NMDA (N-methyl-D-aspartate) receptors (NMDARs) that respond to glutamate. There also are second-messenger-operated channels (SMOCs) and store-operated channels (SOCs). The other principal source of Ca2+ for signalling is the internal stores that are located primarily in the endoplasmic/sarcoplasmic reticulum (ER/SR), in which inositol-1,4,5-trisphosphate receptors (IP3Rs) or ryanodine receptors (RYRs) regulate the release of Ca2+. The principal activator of these channels is Ca2+ itself and this process of Ca2+-induced Ca2+ release is central to the mechanism of Ca2+ signalling. Various second messengers or modulators also control the release of Ca2+. IP3, which is generated by pathways using different isoforms of phospholipase C (PLCbeta, delta, epsilon, gamma and zeta), regulates the IP3Rs. Cyclic ADP-ribose (cADPR) releases Ca2+ via RYRs. Nicotinic acid adenine dinucleotide phosphate (NAADP) may activate a distinct Ca2+ release mechanism on separate acidic Ca2+ stores. Ca2+ release via the NAADP-sensitive mechanism may also feedback onto either RYRs or IP3Rs. cADPR and NAADP are generated by CD38. This enzyme might be sensitive to the cellular metabolism, as ATP and NADH inhibit it. The influx of Ca2+ from the environment or release from internal stores causes a very rapid and dramatic increase in cytoplasmic calcium concentration, which has been widely exploited for signal transduction. Some proteins, such as troponin C (TnC) involved in muscle contraction, directly bind to and sense Ca2+. However, in other cases Ca2+ is sensed through intermediate calcium sensors such as calmodulin (CALM).

Interactions and regulation (reference wiring, genes placed by orthology):
* SLC8A2/SLC8A1/SLC8A3 is linked to Sodium cation and Calcium cation (relation type not given).
* Calcium cation is linked to PLCD3/PLCD4/PLCD1 and MCU (relation type not given).
* PLCD3/PLCD4/PLCD1 is linked to ITPR1/ITPR2 via D-myo-Inositol 1,4,5-trisphosphate.
* PLCD3/PLCD4/PLCD1 is linked to PRKCA/PRKCB/PRKCG via Diacylglycerol.
* ITPR1/ITPR2 is linked to Calcium cation (relation type not given).
* PRKCA/PRKCB/PRKCG is linked to Calcium cation (relation type not given).
* CHRM1 group (CHRM1, CHRM3, CHRM5, ADRB1, DRD1, HRH2, HTR5A, HTR6, HTR7, ADORA2A, ADORA2B, DRD5, 144244340 [HTR5]) activates GNAL/144243261 [GNAS].
* GNAL/144243261 [GNAS] activates ADCY1 group (ADCY1, ADCY2, ADCY3, ADCY4, ADCY7, ADCY8, ADCY9).
* ADCY1 group is linked to PRKACA/PRKACB via 3',5'-Cyclic AMP.
* PRKACA/PRKACB inhibits PLN by phosphorylation.
* PLN inhibits ATP2A2/ATP2A3/ATP2A1.
* ATP2A2/ATP2A3/ATP2A1 is linked to Calcium cation (relation type not given).
* ATP2B2 group (ATP2B2, ATP2B3, ATP2B4, ATP2B1) is linked to Calcium cation (relation type not given).
* STIM1/STIM2 activates ORAI2/144218159 [ORAI1].
* ORAI2/144218159 [ORAI1] is linked to Calcium cation (relation type not given).
* SLN/MRLN/ERLN inhibits ATP2A2/ATP2A3/ATP2A1.
* The complex of VDAC1/VDAC2/VDAC3 + SLC25A5 group (SLC25A5, SLC25A6, SLC25A4, SLC25A31) is linked to Calcium cation (relation type not given).
* TNNC2 is linked to Calcium cation (relation type not given).
* CACNA1C group (CACNA1C, CACNA1D, CACNA1F, CACNA1S) is linked to Calcium cation (relation type not given).
* CACNA1C group activates RYR1/RYR2/RYR3.
* RYR1/RYR2/RYR3 is linked to Calcium cation (relation type not given).
* CACNA1A/CACNA1B/CACNA1E is linked to Calcium cation (relation type not given).
* CACNA1G/CACNA1H is linked to Calcium cation (relation type not given).
* CHRNA7 group (CHRNA7, GRIN1, GRIN2A, GRIN2C, GRIN2D, GRIN3B, P2RX2, P2RX3, P2RX4, P2RX5, P2RX6, P2RX7) is linked to Calcium cation (relation type not given).
* PHKG2 group (PHKG2, PHKG1, PHKB, PHKA2) binds CALML4 group (CALML4, CALM3, CALM2, CALM1, 144226929 [CALM], 144226930 [CALM], 144237282 [CALM]).
* CALML4 group activates MYLK3 group (MYLK3, MYLK, MYLK2, MYLK4), PDE1B/PDE1C/PDE1A and ADCY1/ADCY3/ADCY8.
* CALML4 group is linked to Calcium cation (relation type not given).
* CALML4 group binds NOS1/NOS2/NOS3.
* PPP3CA group (PPP3CA, PPP3CC, PPP3CB, PPP3R2, PPP3R1) binds CALML4 group.
* PPP3CA group activates NFATC1 group (NFATC1, NFATC2, NFATC3, NFATC4) by dephosphorylation.
* CAMK1 group (CAMK1, CAMK1D, CAMK1G, CAMK2D, CAMK2B, CAMK2A, CAMK2G, CAMK4) binds CALML4 group.
* EGF group (EGF, PDGFA, PDGFC, PDGFD, FGF1, FGF9, FGF8, FGF5, FGF10, FGF18, FGF6, FGF22, FGF7, FGF17, FGF16, FGF20, FGF23, VEGFB, VEGFD, VEGFC, NGF, HGF) activates EGFR group (EGFR, ERBB2, ERBB3, ERBB4, PDGFRA, PDGFRB, FGFR1, FGFR2, FGFR4, FLT1, FLT4, KDR, NTRK1, NTRK2, NTRK3, MET, MST1R, RET).
* EGFR group activates PLCG1/PLCG2.
* PLCG1/PLCG2 is linked to ITPR1/ITPR2 via D-myo-Inositol 1,4,5-trisphosphate.
* PLCG1/PLCG2 is linked to PRKCA/PRKCB/PRKCG via Diacylglycerol.
* F2R group (F2R, BDKRB1, BDKRB2, CHRM1, CHRM2, CHRM3, ADRA1A, ADRA1B, ADRA1D, HRH1, HTR2B, HTR2C, HTR2A, AGTR1, GRPR, CCKAR, CXCR4, EDNRA, TACR1, AVPR1A, AVPR1B, OXTR, LHCGR, PTGER3, PTGFR, TBXA2R, PTAFR, TRHR, CYSLTR1, CYSLTR2, GRM5, 144233619 [TRHR]) activates GNA11/144227671 [GNAQ].
* GNA11/144227671 [GNAQ] activates PLCB1 group (PLCB1, PLCB4, PLCB3, PLCB2).
* PLCB1 group is linked to ITPR1/ITPR2 via D-myo-Inositol 1,4,5-trisphosphate.
* PLCB1 group is linked to PRKCA/PRKCB/PRKCG via Diacylglycerol.
* 144221930 [IGH] activates PLCG1/PLCG2.
* PLCE1 is linked to ITPR1/ITPR2 via D-myo-Inositol 1,4,5-trisphosphate.
* PLCE1 is linked to PRKCA/PRKCB/PRKCG via Diacylglycerol.
* PLCE1 is linked to 3',5'-Cyclic AMP (relation type not given).
* PLCZ1 is linked to ITPR1/ITPR2 via D-myo-Inositol 1,4,5-trisphosphate.
* PLCZ1 is linked to PRKCA/PRKCB/PRKCG via Diacylglycerol.
* PTK2B is linked to Calcium cation (relation type not given).
* CD38 is linked to RYR1/RYR2/RYR3 via Cyclic ADP-ribose.
* CD38 is linked to ATP and NADH (relation type not given).
* CD38 is linked to TPCN1/TPCN2 via Nicotinic acid adenine dinucleotide phosphate.
* TPCN1/TPCN2 is linked to Calcium cation (relation type not given).
* SPHK2/SPHK1 is linked to Sphingosine 1-phosphate (relation type not given).
* 1-Phosphatidyl-1D-myo-inositol 3,5-bisphosphate is linked to TPCN1/TPCN2 and MCOLN1/MCOLN2 (relation type not given).
* MCOLN1/MCOLN2 is linked to Calcium cation (relation type not given).
* ITPKA/ITPKC/ITPKB is linked to Calcium cation (relation type not given).

Genes:
* ASPH (144221332): aspartate beta-hydroxylase [K00476; EC 1.14.11.16]
* PHKG2 (144228517): phosphorylase kinase gamma subunit [K00871; EC 2.7.11.19]
* PHKG1 (144242785): phosphorylase kinase gamma subunit [K00871; EC 2.7.11.19]
* MYLK3 (144221014): myosin-light-chain kinase [K00907; EC 2.7.11.18]
* MYLK (144234338): myosin-light-chain kinase [K00907; EC 2.7.11.18]
* MYLK2 (144235801): myosin-light-chain kinase [K00907; EC 2.7.11.18]
* MYLK4 (144236393): myosin-light-chain kinase [K00907; EC 2.7.11.18]
* ITPKA (144231814): 1D-myo-inositol-triphosphate 3-kinase [K00911; EC 2.7.1.127]
* ITPKC (144239542): 1D-myo-inositol-triphosphate 3-kinase [K00911; EC 2.7.1.127]
* ITPKB (144244568): 1D-myo-inositol-triphosphate 3-kinase [K00911; EC 2.7.1.127]
* PLCG1 (144243748): phosphatidylinositol phospholipase C, gamma-1 [K01116; EC 3.1.4.11]
* CD38 (144220269): ADP-ribosyl cyclase 1 [K01242; EC 3.2.2.6, 2.4.99.20]
* CALML4 (144217103): calmodulin [K02183]
* CALM3 (144217460): calmodulin [K02183]
* CALM2 (144219222): calmodulin [K02183]
* 144226929: calmodulin [K02183]
* 144226930: calmodulin [K02183]
* 144237282: calmodulin [K02183]
* CALM1 (144245546): calmodulin [K02183]
* NGF (144234609): nerve growth factor, beta [K02582]
* PRKCA (144244983): classical protein kinase C alpha type [K02677; EC 2.7.11.13]
* NTRK1 (144231589): neurotrophic tyrosine kinase receptor type 1 [K03176; EC 2.7.10.1]
* F2R (144228104): coagulation factor II (thrombin) receptor [K03914]
* BDKRB1 (144245519): bradykinin receptor B1 [K03915]
* BDKRB2 (144245530): bradykinin receptor B2 [K03916]
* CHRM1 (144227906): muscarinic acetylcholine receptor M1 [K04129]
* CHRM2 (144237074): muscarinic acetylcholine receptor M2 [K04130]
* CHRM3 (144221427): muscarinic acetylcholine receptor M3 [K04131]
* CHRM5 (144237955): muscarinic acetylcholine receptor M5 [K04133]
* ADRA1A (144244800): adrenergic receptor alpha-1A [K04135]
* ADRA1B (144245389): adrenergic receptor alpha-1B [K04136]
* ADRA1D (144233937): adrenergic receptor alpha-1D [K04137]
* ADRB1 (144244270): adrenergic receptor beta-1 [K04141]
* DRD1 (144225973): dopamine receptor D1 [K04144]
* HRH1 (144221137): histamine receptor H1 [K04149]
* HRH2 (144225887): histamine receptor H2 [K04150]
* HTR2B (144227429): 5-hydroxytryptamine receptor 2 [K04157]
* HTR2C (144240774): 5-hydroxytryptamine receptor 2 [K04157]
* HTR2A (144243652): 5-hydroxytryptamine receptor 2 [K04157]
* HTR5A (144229695): 5-hydroxytryptamine receptor 5 [K04161]
* 144244340: 5-hydroxytryptamine receptor 5 [K04161]
* HTR6 (144241257): 5-hydroxytryptamine receptor 6 [K04162]
* HTR7 (144245051): 5-hydroxytryptamine receptor 7 [K04163]
* AGTR1 (144233058): angiotensin II receptor type 1 [K04166]
* GRPR (144229606): gastrin-releasing peptide receptor [K04169]
* CXCR4 (144218042): C-X-C chemokine receptor type 4 [K04189]
* CCKAR (144241908): cholecystokinin A receptor [K04194]
* EDNRA (144236984): endothelin receptor type A [K04197]
* TACR1 (144233383): tachykinin receptor 1 [K04222]
* AVPR1A (144243684): arginine vasopressin receptor 1A [K04226]
* AVPR1B (144238319): arginine vasopressin receptor 1B [K04227]
* OXTR (144221128): oxytocin receptor [K04229]
* LHCGR (144219246): lutropin-choriogonadotropic hormone receptor [K04248]
* PTGER3 (144241787): prostaglandin E receptor 3 [K04260]
* PTGFR (144237440): prostaglandin F receptor [K04262]
* TBXA2R (144217991): thromboxane A2 receptor [K04264]
* ADORA2A (144240890): adenosine receptor A2a [K04266]
* ADORA2B (144217059): adenosine receptor A2b [K04267]
* PTAFR (144241189): platelet-activating factor receptor [K04279]
* 144233619: thyrotropin-releasing hormone receptor [K04282]
* TRHR (144238990): thyrotropin-releasing hormone receptor [K04282]
* CYSLTR1 (144231724): cysteinyl leukotriene receptor 1 [K04322]
* CYSLTR2 (144222100): cysteinyl leukotriene receptor 2 [K04323]
* CACNA1A (144233042): voltage-dependent calcium channel P/Q type alpha-1A [K04344]
* PRKACA (144232647): protein kinase A [K04345; EC 2.7.11.11]
* PRKACB (144237388): protein kinase A [K04345; EC 2.7.11.11]
* PPP3CA (144224658): serine/threonine-protein phosphatase 2B catalytic subunit [K04348; EC 3.1.3.16]
* PPP3CC (144233618): serine/threonine-protein phosphatase 2B catalytic subunit [K04348; EC 3.1.3.16]
* PPP3CB (144243594): serine/threonine-protein phosphatase 2B catalytic subunit [K04348; EC 3.1.3.16]
* EGF (144243413): epidermal growth factor [K04357]
* FGF9 (144216095): fibroblast growth factor [K04358]
* FGF8 (144218512): fibroblast growth factor [K04358]
* FGF5 (144222328): fibroblast growth factor [K04358]
* FGF10 (144222416): fibroblast growth factor [K04358]
* FGF18 (144225899): fibroblast growth factor [K04358]
* FGF6 (144227375): fibroblast growth factor [K04358]
* FGF22 (144228696): fibroblast growth factor [K04358]
* FGF7 (144231751): fibroblast growth factor [K04358]
* FGF17 (144233597): fibroblast growth factor [K04358]
* FGF16 (144234724): fibroblast growth factor [K04358]
* FGF20 (144239109): fibroblast growth factor [K04358]
* PDGFA (144227210): platelet-derived growth factor subunit A [K04359]
* NTRK2 (144219481): neurotrophic tyrosine kinase receptor type 2 [K04360; EC 2.7.10.1]
* EGFR (144232991): epidermal growth factor receptor [K04361; EC 2.7.10.1]
* FGFR1 (144235898): fibroblast growth factor receptor 1 [K04362; EC 2.7.10.1]
* PDGFRA (144226383): platelet-derived growth factor receptor alpha [K04363; EC 2.7.10.1]
* NFATC1 (144222193): nuclear factor of activated T-cells, cytoplasmic 1 [K04446]
* CAMK2D (144224170): calcium/calmodulin-dependent protein kinase (CaM kinase) II [K04515; EC 2.7.11.17]
* CAMK2B (144233014): calcium/calmodulin-dependent protein kinase (CaM kinase) II [K04515; EC 2.7.11.17]
* CAMK2A (144235462): calcium/calmodulin-dependent protein kinase (CaM kinase) II [K04515; EC 2.7.11.17]
* CAMK2G (144243437): calcium/calmodulin-dependent protein kinase (CaM kinase) II [K04515; EC 2.7.11.17]
* GRM5 (144230707): metabotropic glutamate receptor 5 [K04604]
* 144243261: neuroendocrine secretory protein 55-like [K04632]
* GNAL (144243059): guanine nucleotide-binding protein G(olf) subunit alpha [K04633]
* 144227671: guanine nucleotide-binding protein G(q) subunit alpha [K04634]
* GNA11 (144218920): guanine nucleotide-binding protein subunit alpha-11 [K04635]
* SPHK2 (144217472): sphingosine kinase [K04718; EC 2.7.1.91]
* SPHK1 (144224029): sphingosine kinase [K04718; EC 2.7.1.91]
* CHRNA7 (144230195): nicotinic acetylcholine receptor alpha-7 [K04809]
* CACNA1B (144237815): voltage-dependent calcium channel N type alpha-1B [K04849]
* CACNA1C (144227550): voltage-dependent calcium channel L type alpha-1C [K04850]
* CACNA1D (144219454): voltage-dependent calcium channel L type alpha-1D [K04851]
* CACNA1E (144230878): voltage-dependent calcium channel R type alpha-1E [K04852]
* CACNA1F (144222480): voltage-dependent calcium channel L type alpha-1F [K04853]
* CACNA1G (144242129): voltage-dependent calcium channel T type alpha-1G [K04854]
* CACNA1H (144230461): voltage-dependent calcium channel T type alpha-1H [K04855]
* CACNA1S (144238329): voltage-dependent calcium channel L type alpha-1S [K04857]
* ITPR1 (144231304): inositol 1,4,5-triphosphate receptor type 1 [K04958]
* ITPR2 (144240273): inositol 1,4,5-triphosphate receptor type 2 [K04959]
* RYR1 (144239561): ryanodine receptor 1 [K04961]
* RYR2 (144221279): ryanodine receptor 2 [K04962]
* RYR3 (144237923): ryanodine receptor 3 [K04963]
* MCOLN1 (144216395): mucolipin 1 [K04992]
* MCOLN2 (144237385): mucolipin 2 [K04993]
* ERBB2 (144243992): receptor tyrosine-protein kinase erbB-2 [K05083; EC 2.7.10.1]
* ERBB3 (144226166): receptor tyrosine-protein kinase erbB-3 [K05084; EC 2.7.10.1]
* ERBB4 (144237296): receptor tyrosine-protein kinase erbB-4 [K05085; EC 2.7.10.1]
* PDGFRB (144235463): platelet-derived growth factor receptor beta [K05089; EC 2.7.10.1]
* FGFR2 (144244226): fibroblast growth factor receptor 2 [K05093; EC 2.7.10.1]
* FGFR4 (144225879): fibroblast growth factor receptor 4 [K05095; EC 2.7.10.1]
* FLT1 (144216123): FMS-like tyrosine kinase 1 [K05096; EC 2.7.10.1]
* FLT4 (144216886): FMS-like tyrosine kinase 4 [K05097; EC 2.7.10.1]
* KDR (144226379): kinase insert domain protein receptor [K05098; EC 2.7.10.1]
* MET (144224938): proto-oncogene tyrosine-protein kinase Met [K05099; EC 2.7.10.1]
* MST1R (144242326): macrophage-stimulating 1 receptor [K05100; EC 2.7.10.1]
* NTRK3 (144240100): neurotrophic tyrosine kinase, receptor type 3 [K05101; EC 2.7.10.1]
* RET (144244699): proto-oncogene tyrosine-protein kinase Ret [K05126; EC 2.7.10.1]
* GRIN1 (144237839): glutamate receptor ionotropic, NMDA 1 [K05208]
* GRIN2A (144239245): glutamate receptor ionotropic, NMDA 2A [K05209]
* GRIN2C (144224984): glutamate receptor ionotropic, NMDA 2C [K05211]
* GRIN2D (144217561): glutamate receptor ionotropic, NMDA 2D [K05212]
* GRIN3B (144228702): glutamate receptor ionotropic, NMDA 3B [K05214]
* P2RX2 (144231201): P2X purinoceptor 2 [K05216]
* P2RX3 (144218784): P2X purinoceptor 3 [K05217]
* P2RX4 (144218171): P2X purinoceptor 4 [K05218]
* P2RX5 (144219729): P2X purinoceptor 5 [K05219]
* P2RX7 (144218082): P2X purinoceptor 7 [K05220]
* P2RX6 (144216487): P2X purinoceptor 6 [K05221]
* VEGFD (144236038): vascular endothelial growth factor C/D [K05449]
* VEGFC (144243921): vascular endothelial growth factor C/D [K05449]
* PDGFC (144222524): platelet derived growth factor C/D [K05450]
* PDGFD (144236396): platelet derived growth factor C/D [K05450]
* HGF (144218592): hepatocyte growth factor [K05460]
* DRD5 (144220356): dopamine receptor D5 [K05840]
* SLC8A2 (144217613): solute carrier family 8 (sodium/calcium exchanger) [K05849]
* SLC8A1 (144231694): solute carrier family 8 (sodium/calcium exchanger) [K05849]
* SLC8A3 (144234066): solute carrier family 8 (sodium/calcium exchanger) [K05849]
* ATP2B2 (144221106): P-type Ca2+ transporter type 2B [K05850; EC 7.2.2.10]
* ATP2B3 (144236027): P-type Ca2+ transporter type 2B [K05850; EC 7.2.2.10]
* ATP2B4 (144238332): P-type Ca2+ transporter type 2B [K05850; EC 7.2.2.10]
* ATP2B1 (144238458): P-type Ca2+ transporter type 2B [K05850; EC 7.2.2.10]
* PLN (144224896): phospholamban [K05852]
* ATP2A2 (144218187): P-type Ca2+ transporter type 2A [K05853; EC 7.2.2.10]
* ATP2A3 (144219588): P-type Ca2+ transporter type 2A [K05853; EC 7.2.2.10]
* ATP2A1 (144228643): P-type Ca2+ transporter type 2A [K05853; EC 7.2.2.10]
* PLCD3 (144217971): phosphatidylinositol phospholipase C, delta [K05857; EC 3.1.4.11]
* PLCD4 (144218660): phosphatidylinositol phospholipase C, delta [K05857; EC 3.1.4.11]
* PLCD1 (144239837): phosphatidylinositol phospholipase C, delta [K05857; EC 3.1.4.11]
* PLCB1 (144219189): phosphatidylinositol phospholipase C, beta [K05858; EC 3.1.4.11]
* PLCB4 (144219198): phosphatidylinositol phospholipase C, beta [K05858; EC 3.1.4.11]
* PLCB3 (144227830): phosphatidylinositol phospholipase C, beta [K05858; EC 3.1.4.11]
* PLCB2 (144231817): phosphatidylinositol phospholipase C, beta [K05858; EC 3.1.4.11]
* PLCG2 (144223356): phosphatidylinositol phospholipase C, gamma-2 [K05859; EC 3.1.4.11]
* PLCE1 (144244373): phosphatidylinositol phospholipase C, epsilon [K05860; EC 3.1.4.11]
* PLCZ1 (144243376): phosphatidylinositol phospholipase C, zeta [K05861; EC 3.1.4.11]
* VDAC1 (144235190): voltage-dependent anion channel protein 1 [K05862]
* SLC25A5 (144222559): solute carrier family 25 (mitochondrial adenine nucleotide translocator), member 4/5/6/31 [K05863]
* SLC25A6 (144223940): solute carrier family 25 (mitochondrial adenine nucleotide translocator), member 4/5/6/31 [K05863]
* SLC25A4 (144230027): solute carrier family 25 (mitochondrial adenine nucleotide translocator), member 4/5/6/31 [K05863]
* SLC25A31 (144234450): solute carrier family 25 (mitochondrial adenine nucleotide translocator), member 4/5/6/31 [K05863]
* CAMK4 (144225923): calcium/calmodulin-dependent protein kinase IV [K05869; EC 2.7.11.17]
* PTK2B (144234254): focal adhesion kinase 2 [K05871; EC 2.7.10.2]
* PPP3R2 (144221751): serine/threonine-protein phosphatase 2B regulatory subunit [K06268]
* PPP3R1 (144233458): serine/threonine-protein phosphatase 2B regulatory subunit [K06268]
* 144221930: immunoglobulin heavy chain [K06856]
* PHKB (144221041): phosphorylase kinase alpha/beta subunit [K07190]
* PHKA2 (144235604): phosphorylase kinase alpha/beta subunit [K07190]
* ADCY1 (144232996): adenylate cyclase 1 [K08041; EC 4.6.1.1]
* ADCY2 (144219446): adenylate cyclase 2 [K08042; EC 4.6.1.1]
* ADCY3 (144239861): adenylate cyclase 3 [K08043; EC 4.6.1.1]
* ADCY4 (144236771): adenylate cyclase 4 [K08044; EC 4.6.1.1]
* ADCY7 (144220895): adenylate cyclase 7 [K08047; EC 4.6.1.1]
* ADCY8 (144219891): adenylate cyclase 8 [K08048; EC 4.6.1.1]
* ADCY9 (144230301): adenylate cyclase 9 [K08049; EC 4.6.1.1]
* CAMK1 (144221151): calcium/calmodulin-dependent protein kinase I [K08794; EC 2.7.11.17]
* CAMK1D (144226985): calcium/calmodulin-dependent protein kinase I [K08794; EC 2.7.11.17]
* CAMK1G (144230829): calcium/calmodulin-dependent protein kinase I [K08794; EC 2.7.11.17]
* TNNC2 (144233560): troponin C, skeletal muscle [K12042]
* NOS1 (144233198): nitric-oxide synthase, brain [K13240; EC 1.14.13.39]
* NOS2 (144219821): nitric-oxide synthase, inducible [K13241; EC 1.14.13.39]
* NOS3 (144229061): nitric-oxide synthase, endothelial [K13242; EC 1.14.13.39]
* PDE1B (144222824): calcium/calmodulin-dependent 3',5'-cyclic nucleotide phosphodiesterase [K13755; EC 3.1.4.17]
* PDE1C (144240919): calcium/calmodulin-dependent 3',5'-cyclic nucleotide phosphodiesterase [K13755; EC 3.1.4.17]
* PDE1A (144241718): calcium/calmodulin-dependent 3',5'-cyclic nucleotide phosphodiesterase [K13755; EC 3.1.4.17]
* TPCN2 (144233576): two pore calcium channel protein 2 [K14077]
* VDAC2 (144243542): voltage-dependent anion channel protein 2 [K15040]
* VDAC3 (144239116): voltage-dependent anion channel protein 3 [K15041]
* 144218159: calcium release-activated calcium channel protein 1 [K16056]
* ORAI2 (144242883): calcium release-activated calcium channel protein 2 [K16057]
* STIM1 (144230048): stromal interaction molecule 1 [K16059]
* VEGFB (144227829): vascular endothelial growth factor B [K16858]
* TPCN1 (144218090): two pore calcium channel protein 1 [K16896]
* NFATC2 (144243250): nuclear factor of activated T-cells, cytoplasmic 2 [K17332]
* NFATC3 (144224569): nuclear factor of activated T-cells, cytoplasmic 3 [K17333]
* NFATC4 (144236774): nuclear factor of activated T-cells, cytoplasmic 4 [K17334]
* STIM2 (144241912): stromal interaction molecule 2 [K18196]
* FGF1 (144235290): fibroblast growth factor 1 [K18496]
* PRKCB (144228651): classical protein kinase C beta type [K19662; EC 2.7.11.13]
* PRKCG (144225799): classical protein kinase C gamma type [K19663; EC 2.7.11.13]
* MCU (144243521): calcium uniporter protein, mitochondrial [K20858]
* FGF23 (144227376): fibroblast growth factor 23 [K22428]
* SLN (144242472): sarcolipin [K22642]
* MRLN (144236498): myoregulin [K22643]
* TRDN (144222202): triadin [K23449]
* ERLN (144223722): endoregulin [K26468]
